A KEGG organism pathway
Organism: Sulfodiicoccus acidiphilus (Prokaryotes > Archaea > Thermoproteota > Sulfodiicoccus)
The steps and any description are KEGG's general ones. This genome's genes are matched to them by orthology.

Genes
  HS1genome_0256: hypothetical protein [K10844; EC 5.6.2.3]
  HS1genome_0274: multidrug MFS transporter [K10848; EC 3.1.-.-]
  HS1genome_0314: DNA polymerase III sliding clamp [K04802]
  HS1genome_0330: DNA polymerase III sliding clamp [K04802]
  HS1genome_0987: DNA polymerase III sliding clamp [K04802]
  HS1genome_0893: ATP-dependent DNA ligase [K10747; EC 6.5.1.1, 6.5.1.6, 6.5.1.7]

The pathway described above: Nucleotide excision repair - Sulfodiicoccus acidiphilus
KEGG pathway sacd03420
Class: Genetic Information Processing > Replication and repair
